Caffeine metabolism in Cupriavidus cauae
Subsystem of 2608999.3 (emmamglass/ProbioticsAndWomensHealth), a genome-scale metabolic model of Cupriavidus cauae. It holds 9 reactions and 2 genes.
The model file names no subsystems; reactions are grouped by the subsystem or pathway that their identifiers have in BiGG, VMH, KEGG or MetaCyc, so a group may be only a fragment of its pathway.
The model names genes by KEGG entries, such as pcaf:DSC91_007649. These are probably homologs, not this organism's own genes.

reaction | equation | compartment | EC | gene rule | PMID
rxn31538_c: R07980_c | Caffeine + O2 + 2 H+ => 1,3,7-Trimethyluric acid + H2O | cytosol | 1.17.5.-, 1.17.5.2 | ag:ADH15879 | -
rxn07760_c: rxn07760 | 1-Methylxanthine + NADPH + O2 + H+ => H2O + NADP + Formaldehyde + XAN | cytosol | 1.13.12.- | pcaf:DSC91_007649 | -
rxn07746_c: rxn07746 | NADPH + O2 + H+ + Caffeine => Theobromine + H2O + NADP + Formaldehyde | cytosol | 1.13.12.- | pcaf:DSC91_007649 | -
rxn07763_c: rxn07763 | Theophylline + NADH + O2 + H+ => 3-Methylxanthine + H2O + NAD + Formaldehyde | cytosol | 1.13.12.- | pcaf:DSC91_007649 | -
rxn07745_c: rxn07745 | NADH + O2 + H+ + Caffeine => H2O + NAD + Formaldehyde + Theobromine | cytosol | 1.13.12.-, 1.14.13.178 | pcaf:DSC91_007649 | -
rxn07764_c: rxn07764 | NADPH + O2 + H+ + Theophylline => H2O + NADP + Formaldehyde + 3-Methylxanthine | cytosol | 1.13.12.- | pcaf:DSC91_007649 | -
rxn07747_c: rxn07747 | Paraxanthine + NADH + O2 + H+ => 7-Methylxanthine + H2O + NAD + Formaldehyde | cytosol | 1.13.12.- | pcaf:DSC91_007649 | -
rxn07759_c: rxn07759 | NADH + O2 + H+ + 1-Methylxanthine => H2O + NAD + Formaldehyde + XAN | cytosol | 1.13.12.- | pcaf:DSC91_007649 | -
rxn07748_c: rxn07748 | NADPH + O2 + H+ + Paraxanthine => H2O + NADP + Formaldehyde + 7-Methylxanthine | cytosol | 1.13.12.- | pcaf:DSC91_007649 | -